Phospholipid metabolism in Globisporangium ultimum DAOM BR144

Class: Lipid metabolism. Proteins placed by automatic annotation (unreviewed entries).

Other members. Genes: PYU1_G005012 (K3WJ81)
